EMBL GEMs Bradyrhizobium lablabi CCBAU 23086: Nucleotide Salvage Pathway
Organism: Bradyrhizobium lablabi CCBAU 23086
98 reactions and 67 genes.
The model file names no subsystems; reactions are grouped by the subsystem or pathway that their identifiers have in BiGG, VMH, KEGG or MetaCyc, so a group may be only a fragment of its pathway.

1. Adenylate kinase (ADK1), EC 2.7.4.3
   AMP + ATP <=> 2 ADP  (cytosol)
   Genes: WP_057858018.1 or WP_057860024.1 or WP_057861495.1

2. Adentylate kinase (GTP) (ADK3), EC 2.7.4.4
   AMP + GTP <=> ADP + GDP  (cytosol)
   Genes: WP_057858018.1 or WP_057860024.1

3. Adenylate cyclase (ADNCYC), EC 4.6.1.1
   ATP => CAMP + Diphosphate  (cytosol)
   Genes: WP_057856611.1 or WP_057857071.1 or WP_057857548.1 or WP_057858619.1 or WP_057863213.1 or WP_082650078.1 or WP_082650108.1 or (WP_057858157.1 and WP_057858811.1)

4. 3',5'-cyclic-nucleotide phosphodiesterase (PDE1), EC 3.1.4.53
   CAMP + H2O => AMP + H+  (cytosol)
   Genes: WP_057856371.1 or WP_057858091.1 or WP_057858283.1 or WP_057859551.1

5. ADPribose diphosphatase (ADPRDP), EC 3.6.1.13
   ADPribose + H2O => AMP + 2 H+ + Alpha-D-Ribose 5-phosphate  (cytosol)
   Genes: WP_057858455.1 or WP_057860600.1

6. AMP nucleosidase (AMPN), EC 3.2.2.4
   AMP + H2O => Adenine + Alpha-D-Ribose 5-phosphate  (cytosol)
   Genes: WP_057857618.1

7. Adenine phosphoribosyltransferase (ADPT), EC 2.4.2.8
   Adenine + 5-Phospho-alpha-D-ribose 1-diphosphate => AMP + Diphosphate  (cytosol)
   Genes: WP_057862103.1

8. Purine-nucleoside phosphorylase (Deoxyadenosine) (PUNP2), EC 2.4.2.1
   Deoxyadenosine + Phosphate <=> 2-Deoxy-D-ribose 1-phosphate + Adenine  (cytosol)

9. Purine-nucleoside phosphorylase (Deoxyinosine) (PUNP6), EC 2.4.2.4
   Deoxyinosine + Phosphate <=> 2-Deoxy-D-ribose 1-phosphate + Hypoxanthine  (cytosol)

10. Hypoxanthine dehydrogenase (HXAND), EC 1.17.1.4
   H2O + Hypoxanthine + NAD+ => H+ + NADH + Xanthine  (cytosol)
   Genes: WP_057856129.1 or WP_057858176.1 or WP_057858177.1 or WP_057859284.1

11. Xanthine dehydrogenase (XAND), EC 1.17.1.4
   H2O + NAD+ + Xanthine => H+ + NADH + Urate  (cytosol)
   Genes: WP_057856129.1 or WP_057858176.1 or WP_057858177.1 or WP_057859284.1

12. Xanthine phosphoribosyltransferase (XPPT), EC 2.4.2.8
   5-Phospho-alpha-D-ribose 1-diphosphate + Xanthine => Diphosphate + Xanthosine 5'-phosphate  (cytosol)
   Genes: WP_057860849.1

13. 5'-nucleotidase (XMP) (NTD10), EC 3.1.3.5
   H2O + Xanthosine 5'-phosphate => Phosphate + Xanthosine  (cytosol)
   Genes: WP_057861721.1

14. Hypoxanthine phosphoribosyltransferase (Hypoxanthine) (HXPRT), EC 2.4.2.8
   Hypoxanthine + 5-Phospho-alpha-D-ribose 1-diphosphate => IMP + Diphosphate  (cytosol)
   Genes: WP_057860849.1

15. 5'-nucleotidase (IMP) (NTD11), EC 3.1.3.5
   H2O + IMP => Inosine + Phosphate  (cytosol)
   Genes: WP_057861721.1

16. Inosine hydrolase (INSH), EC 3.2.2.8
   H2O + Inosine => Hypoxanthine + D-Ribose  (cytosol)

17. ATP amine hydrolysis (spontaneous) (ATPHs), EC 3.5.4.18
   ATP + H+ + H2O => ITP + Ammonium  (cytosol)
   Genes: none (spontaneous)

18. Adentylate kinase (ITP) (ADK4)
   AMP + ITP <=> ADP + IDP  (cytosol)
   Genes: WP_057858018.1 or WP_057860024.1

19. Nucleoside triphosphate pyrophosphorylase (itp) (NTPP9), EC 3.6.1.8
   H2O + ITP => H+ + IMP + Diphosphate  (cytosol)
   Genes: WP_057862212.1

20. Cytosine deaminase (CSND), EC 3.5.4.1
   Cytosine + H+ + H2O => Ammonium + Uracil  (cytosol)
   Genes: WP_057859268.1 or WP_057862040.1

21. Dihydrouracil dehydrogenase (NAD) (DURADx), EC 1.3.1.1
   5,6-dihydrouracil + NAD+ <=> H+ + NADH + Uracil  (cytosol)

22. Pyrimidine oxygenase (PYROX)
   H+ + NADH + O2 + Uracil => NAD+ + Ureidoacrylate peracid  (cytosol)
   Genes: (WP_057856774.1 and WP_057857962.1) or (WP_057857962.1 and WP_057860947.1)

23. Peroxyureidoacrylate hydrolase (URACPAH), EC 3.5.1.110
   H2O + Ureidoacrylate peracid => Carbamate + H+ + Peroxyaminoacrylate  (cytosol)
   Genes: WP_057860303.1

24. Carbamate deaminase (CBMD), EC 4.2.1.104
   Carbamate + 2 H+ => CO2 + Ammonium  (cytosol)
   Genes: none (spontaneous)

25. Peroxyaminoacrylate reductase (POAACR)
   NADH + Peroxyaminoacrylate => 3-Aminoacrylate + H2O + NAD+  (cytosol)
   Genes: WP_057857109.1

26. 3-aminoacrylate hydrolase (3AMACHYD), EC 3.5.1.-
   3-Aminoacrylate + H+ + H2O => Malonate semialdehyde + Ammonium  (cytosol)
   Genes: WP_057859643.1

27. Uracil phosphoribosyltransferase (UPPRT), EC 2.4.2.9
   5-Phospho-alpha-D-ribose 1-diphosphate + Uracil => Diphosphate + UMP  (cytosol)
   Genes: WP_057857674.1

28. 5'-nucleotidase (UMP) (NTD2), EC 3.1.3.5
   H2O + UMP => Phosphate + Uridine  (cytosol)
   Genes: WP_057857382.1 or WP_057860704.1 or WP_057861721.1 or WP_057862093.1

29. Uridine kinase  ATPUridine (URIK1), EC 2.7.1.48
   ATP + Uridine => ADP + H+ + UMP  (cytosol)

30. UMP kinase (UMPK), EC 2.7.4.4
   ATP + UMP <=> ADP + UDP  (cytosol)
   Genes: WP_057859045.1 or WP_057862338.1

31. Cytidylate kinase (CMP) (CYTK1), EC 2.7.4.25
   ATP + CMP <=> ADP + CDP  (cytosol)
   Genes: WP_057862338.1

32. Nucleoside-diphosphate kinase (ATP:CDP) (NDPK3), EC 2.7.4.6
   ATP + CDP <=> ADP + CTP  (cytosol)
   Genes: WP_057857802.1 or WP_057858018.1

33. Nucleoside triphosphate pyrophosphorylase (ctp) (NTPP4), EC 3.6.1.8
   CTP + H2O => CMP + H+ + Diphosphate  (cytosol)
   Genes: WP_057860600.1 or WP_057861508.1

34. Ribonucleoside-diphosphate reductase (CDP) (RNDR3), EC 1.17.4.1
   CDP + Reduced thioredoxin => DCDP + H2O + Oxidized thioredoxin  (cytosol)
   Genes: WP_016847387.1 or WP_057860799.1 or WP_057862276.1

35. Cytidylate kinase (dCMP) (CYTK2), EC 2.7.4.25
   ATP + DCMP <=> ADP + DCDP  (cytosol)
   Genes: WP_057862338.1

36. Nucleoside-diphosphate kinase (ATP:dCDP) (NDPK7), EC 2.7.4.6
   ATP + DCDP <=> ADP + DCTP  (cytosol)
   Genes: WP_057857802.1 or WP_057858018.1

37. Nucleoside triphosphate pyrophosphorylase (dctp) (NTPP3), EC 3.6.1.65
   DCTP + H2O => DCMP + H+ + Diphosphate  (cytosol)
   Genes: WP_057860600.1 or WP_057861508.1

38. 5'-nucleotidase (dCMP) (NTD3), EC 3.1.3.89
   DCMP + H2O => Deoxycytidine + Phosphate  (cytosol)
   Genes: WP_057861721.1

39. Deoxycytidine deaminase (DCYTD), EC 3.5.4.5
   Deoxycytidine + H+ + H2O => Deoxyuridine + Ammonium  (cytosol)
   Genes: WP_057863136.1

40. Deoxyuridine kinase (ATP:Deoxyuridine) (DURIK1), EC 2.7.1.21
   ATP + Deoxyuridine => ADP + DUMP + H+  (cytosol)

41. 5'-nucleotidase (dUMP) (NTD1), EC 3.1.3.89
   DUMP + H2O => Deoxyuridine + Phosphate  (cytosol)
   Genes: WP_057860704.1 or WP_057861721.1 or WP_057862093.1

42. Thymidylate synthase (TMDS), EC 2.1.1.45
   DUMP + 5,10-Methylenetetrahydrofolate => 7,8-Dihydrofolate + DTMP  (cytosol)
   Genes: WP_057859630.1

43. DTMP kinase (DTMPK), EC 2.7.4.9
   ATP + DTMP <=> ADP + DTDP  (cytosol)
   Genes: WP_057859473.1

44. Nucleoside-diphosphate kinase (ATP:dTDP) (NDPK4), EC 2.7.4.6
   ATP + DTDP <=> ADP + DTTP  (cytosol)
   Genes: WP_057857802.1 or WP_057858018.1

45. Nucleoside triphosphate pyrophosphorylase (dttp) (NTPP7), EC 3.6.1.19
   DTTP + H2O => DTMP + H+ + Diphosphate  (cytosol)
   Genes: WP_057861508.1

46. 5'-nucleotidase (dTMP) (NTD5), EC 3.1.3.89
   DTMP + H2O => Phosphate + Thymidine  (cytosol)
   Genes: WP_057860704.1 or WP_057861721.1 or WP_057862093.1

47. Thymidine kinase (ATP:thymidine) (TMDK1), EC 2.7.1.21
   ATP + Thymidine => ADP + DTMP + H+  (cytosol)

48. Uridylate kinase (dUMP) (URIDK2r), EC 2.7.4.9
   ATP + DUMP <=> ADP + DUDP  (cytosol)
   Genes: WP_057859045.1

49. Nucleoside-diphosphate kinase (ATP:dUDP) (NDPK6), EC 2.7.4.6
   ATP + DUDP <=> ADP + DUTP  (cytosol)
   Genes: WP_057857802.1 or WP_057858018.1

50. DUTP diphosphatase (DUTPDP), EC 3.6.1.23
   DUTP + H2O => DUMP + H+ + Diphosphate  (cytosol)
   Genes: WP_057862145.1

51. Diguanylate cyclase (DGUNC)
   2 GTP => 2 Diphosphate + Cyclic diguanosine monophosphate  (cytosol)
   Genes: WP_057856768.1 or WP_057858441.1 or WP_057861049.1 or WP_057861506.1 or WP_057862642.1 or WP_057863172.1 or WP_063800437.1 or WP_082649726.1 or WP_082650063.1

52. GTP diphosphohydrolase (GTPH1), EC 3.6.1.5
   GTP + 2 H2O => GMP + 2 H+ + 2 Phosphate  (cytosol)
   Genes: WP_057863476.1

53. Guanylate kinase (GMP:ATP) (GK1), EC 2.7.4.8
   ATP + GMP <=> ADP + GDP  (cytosol)
   Genes: WP_057857784.1

54. 5'-nucleotidase (GMP) (NTD9), EC 3.1.3.5
   GMP + H2O => Guanosine + Phosphate  (cytosol)
   Genes: WP_057861721.1

55. GTP amine hydrolysis (spontaneous) (GTPHs)
   GTP + H+ + H2O => Ammonium + XTP  (cytosol)
   Genes: none (spontaneous)

56. Nucleoside triphosphate pyrophosphorylase (xtp) (NTPP11), EC 3.6.1.66
   H2O + XTP => H+ + Diphosphate + Xanthosine 5'-phosphate  (cytosol)
   Genes: WP_057862212.1

57. Guanylate cyclase (GUACYC), EC 4.6.1.2
   GTP => 3',5'-Cyclic GMP + Diphosphate  (cytosol)
   Genes: WP_082650108.1

58. 3',5'-cyclic-nucleotide phosphodiesterase (PDE4), EC 3.1.4.35
   3',5'-Cyclic GMP + H2O => GMP + H+  (cytosol)
   Genes: WP_057856371.1 or WP_057858283.1 or WP_057859551.1

59. Guanine deaminase (GUAD), EC 3.5.4.3
   Guanine + H+ + H2O => Ammonium + Xanthine  (cytosol)
   Genes: WP_057859894.1

60. Guanine phosphoribosyltransferase (GUAPRT), EC 2.4.2.8
   Guanine + 5-Phospho-alpha-D-ribose 1-diphosphate => GMP + Diphosphate  (cytosol)
   Genes: WP_057860849.1

61. Linear diguanylate phosphodiesterase (LDGUNPD)
   H2O + 5-Phosphoguanylyl(3->5)guanosine => 2 GMP + H+  (cytosol)

62. Nucleoside-diphosphate kinase (ATP:GDP) (NDPK1), EC 2.7.4.6
   ATP + GDP <=> ADP + GTP  (cytosol)
   Genes: WP_057857802.1 or WP_057858018.1

63. Nucleoside-diphosphate kinase (ATP:UDP) (NDPK2), EC 2.7.4.6
   ATP + UDP <=> ADP + UTP  (cytosol)
   Genes: WP_057857802.1 or WP_057858018.1

64. Nucleoside triphosphate pyrophosphorylase (utp) (NTPP8), EC 3.6.1.8
   H2O + UTP => H+ + Diphosphate + UMP  (cytosol)
   Genes: WP_057861508.1

65. Nicotinate-nucleotide adenylyltransferase (NNATr), EC 2.7.7.18
   ATP + H+ + Nicotinate D-ribonucleotide <=> Deamino-NAD+ + Diphosphate  (cytosol)
   Genes: WP_057857334.1

66. 5'-nucleotidase (XMP) (NTD10pp), EC 3.1.3.5
   H2O + Xanthosine 5'-phosphate => Phosphate + Xanthosine  (periplasm)
   Genes: WP_057859122.1

67. 5'-nucleotidase (IMP) (NTD11pp), EC 3.1.3.5
   H2O + IMP => Inosine + Phosphate  (periplasm)
   Genes: WP_057859122.1

68. 5'-nucleotidase (UMP) (NTD2pp), EC 3.1.3.5
   H2O + UMP => Phosphate + Uridine  (periplasm)
   Genes: WP_057859122.1

69. 5'-nucleotidase (dCMP) (NTD3pp), EC 3.1.3.89
   DCMP + H2O => Deoxycytidine + Phosphate  (periplasm)
   Genes: WP_057859122.1

70. 5'-nucleotidase (CMP) (NTD4), EC 3.1.3.91
   CMP + H2O => Cytidine + Phosphate  (cytosol)
   Genes: WP_057857382.1 or WP_057861721.1

71. Cytidine deaminase (CYTD), EC 3.5.4.5
   Cytidine + H+ + H2O => Ammonium + Uridine  (cytosol)
   Genes: WP_057863136.1

72. ATP:cytidine 5'-phosphotransferase (CYTDK1), EC 2.7.1.48
   ATP + Cytidine => ADP + CMP + H+  (cytosol)

73. 5'-nucleotidase (CMP) (NTD4pp), EC 3.1.3.91
   CMP + H2O => Cytidine + Phosphate  (periplasm)
   Genes: WP_057859122.1

74. 5'-nucleotidase (dTMP) (NTD5pp), EC 3.1.3.89
   DTMP + H2O => Phosphate + Thymidine  (periplasm)
   Genes: WP_057859122.1

75. 5'-nucleotidase (dAMP) (NTD6pp), EC 3.1.3.89
   DAMP + H2O => Deoxyadenosine + Phosphate  (periplasm)
   Genes: WP_057859122.1

76. 5'-nucleotidase (AMP) (NTD7), EC 3.1.3.5
   AMP + H2O => Adenosine + Phosphate  (cytosol)
   Genes: WP_057861721.1

77. Adenosine kinase (ADNK1), EC 2.7.1.74
   Adenosine + ATP => ADP + AMP + H+  (cytosol)
   Genes: WP_057858018.1 or WP_057860024.1 or WP_057862691.1

78. 5'-nucleotidase (AMP) (NTD7pp), EC 3.1.3.5
   AMP + H2O => Adenosine + Phosphate  (periplasm)
   Genes: WP_057859122.1

79. 5'-nucleotidase (dGMP) (NTD8pp), EC 3.1.3.89
   DGMP + H2O => Deoxyguanosine + Phosphate  (periplasm)
   Genes: WP_057859122.1

80. 5'-nucleotidase (GMP) (NTD9pp), EC 3.1.3.5
   GMP + H2O => Guanosine + Phosphate  (periplasm)
   Genes: WP_057859122.1

81. Nucleoside triphosphate pyrophosphorylase (gtp) (NTPP2), EC 3.6.1.8
   GTP + H2O => GMP + H+ + Diphosphate  (cytosol)
   Genes: WP_057860600.1 or WP_057861508.1

82. Nucleoside triphosphate pyrophosphorylase (atp) (NTPP6), EC 3.6.1.8
   ATP + H2O => AMP + H+ + Diphosphate  (cytosol)
   Genes: WP_057861508.1

83. Ribonucleoside-diphosphate reductase (ADP) (RNDR1), EC 1.17.4.1
   ADP + Reduced thioredoxin => DADP + H2O + Oxidized thioredoxin  (cytosol)
   Genes: WP_016847387.1 or WP_057860799.1 or WP_057862276.1

84. Deoxyadenylate kinase (DADK), EC 2.7.4.3
   ATP + DAMP <=> ADP + DADP  (cytosol)
   Genes: WP_057858018.1 or WP_057860024.1 or WP_057862091.1

85. Nucleoside-diphosphate kinase (ATP:dADP) (NDPK8), EC 2.7.4.6
   ATP + DADP <=> ADP + DATP  (cytosol)
   Genes: WP_057857802.1 or WP_057858018.1

86. DATP amine hydrolysis (spontaneous) (DATPHs)
   DATP + H+ + H2O => DITP + Ammonium  (cytosol)
   Genes: none (spontaneous)

87. Nucleoside triphosphate pyrophosphorylase (ditp) (NTPP10), EC 3.6.1.66
   DITP + H2O => DIMP + H+ + Diphosphate  (cytosol)
   Genes: WP_057862212.1

88. 5'-nucleotidase (dIMP) (NTD12)
   DIMP + H2O => Deoxyinosine + Phosphate  (cytosol)
   Genes: WP_057861721.1

89. Nucleoside triphosphate pyrophosphorylase (datp) (NTPP5), EC 3.6.1.19
   DATP + H2O => DAMP + H+ + Diphosphate  (cytosol)
   Genes: WP_057861508.1

90. 5'-nucleotidase (dAMP) (NTD6), EC 3.1.3.89
   DAMP + H2O => Deoxyadenosine + Phosphate  (cytosol)
   Genes: WP_057861721.1

91. Ribonucleoside-diphosphate reductase (GDP) (RNDR2), EC 1.17.4.1
   GDP + Reduced thioredoxin => DGDP + H2O + Oxidized thioredoxin  (cytosol)
   Genes: WP_016847387.1 or WP_057860799.1 or WP_057862276.1

92. Deoxyguanylate kinase (dGMP:ATP) (DGK1), EC 2.7.4.8
   ATP + DGMP <=> ADP + DGDP  (cytosol)
   Genes: WP_057857784.1

93. Nucleoside-diphosphate kinase (ATP:dGDP) (NDPK5), EC 2.7.4.6
   ATP + DGDP <=> ADP + DGTP  (cytosol)
   Genes: WP_057857802.1 or WP_057858018.1

94. Nucleoside triphosphate pyrophosphorylase (dgtp) (NTPP1), EC 3.6.1.19
   DGTP + H2O => DGMP + H+ + Diphosphate  (cytosol)
   Genes: WP_057860600.1 or WP_057861508.1

95. 5'-nucleotidase (dGMP) (NTD8), EC 3.1.3.89
   DGMP + H2O => Deoxyguanosine + Phosphate  (cytosol)
   Genes: WP_057861721.1

96. Nucleoside triphosphate tripolyhydrolase (NTPTP1), EC 3.1.5.1
   DGTP + H2O => Deoxyguanosine + Inorganic triphosphate  (cytosol)
   Genes: WP_082650124.1

97. Ribonucleoside-diphosphate reductase (UDP) (RNDR4), EC 1.17.4.1
   Reduced thioredoxin + UDP => DUDP + H2O + Oxidized thioredoxin  (cytosol)
   Genes: WP_016847387.1 or WP_057860799.1 or WP_057862276.1

98. Ribonucleoside-triphosphate reductase (ATP) (flavodoxin) (RNTR1c)
   ATP + Flavodoxin (reduced) - obsolete => DATP + H2O + Flavodoxin (oxidized) - obsolete  (cytosol)